# Penicillin and cephalosporin biosynthesis - Sagittula sp. MA-2
KEGG pathway sagz00311
Organism: Sagittula sp. MA-2 (Prokaryotes > Bacteria > Alphaproteobacteria > Sagittula)
Genes are placed on KEGG's reference pathway by orthology. The organism may not use every step.
Class: Metabolism > Biosynthesis of other secondary metabolites

## Reactions
  Penicillin => 6-Aminopenicillanate. Penicillin + H2O <=> Carboxylate + 6-Aminopenicillanate (R02170, EC 3.5.1.11). Catalysed by penicillin G amidase: QNI11_09315.
  Penicillin => Penicilloic acid. Penicillin + H2O <=> Penicilloic acid (R06363, EC 3.5.2.6). Catalysed by beta-lactamase class A: bla (QNI11_20795).
